MapMan bin: Protein biosynthesis > ribosome biogenesis > large ribosomal subunit (LSU) > LSU processome > pre-60S ribosomal subunit nuclear export > NOC export complexes
Species: Arabidopsis thaliana
Database: MapMan bin assignment (MapMan store resource 532)
Identifier: 17.1.2.2.2.1
Parent bin: Protein biosynthesis > ribosome biogenesis > large ribosomal subunit (LSU) > LSU processome > pre-60S ribosomal subunit nuclear export
Child terms with annotated genes: Protein biosynthesis > ribosome biogenesis > large ribosomal subunit (LSU) > LSU processome > pre-60S ribosomal subunit nuclear export > NOC export complexes > component NOC1/SWA2 (1); Protein biosynthesis > ribosome biogenesis > large ribosomal subunit (LSU) > LSU processome > pre-60S ribosomal subunit nuclear export > NOC export complexes > component NOC2 (2); Protein biosynthesis > ribosome biogenesis > large ribosomal subunit (LSU) > LSU processome > pre-60S ribosomal subunit nuclear export > NOC export complexes > component NOC3 (1)

Protein biosynthesis > ribosome biogenesis > large ribosomal subunit (LSU) > LSU processome > pre-60S ribosomal subunit nuclear export > NOC export complexes > component NOC1/SWA2 (1):
EDA25

Protein biosynthesis > ribosome biogenesis > large ribosomal subunit (LSU) > LSU processome > pre-60S ribosomal subunit nuclear export > NOC export complexes > component NOC2 (2):
- AT2G18220 (Noc2p family)
- RBL

Protein biosynthesis > ribosome biogenesis > large ribosomal subunit (LSU) > LSU processome > pre-60S ribosomal subunit nuclear export > NOC export complexes > component NOC3 (1):
AT1G79150
